Organism: Nocardioides jejuensis. Proteins placed by automatic annotation (unreviewed entries).

Other members. Genes: acpP (EPD65_14740, A0A4R1BV22)

Pathway: fatty acid biosynthesis (lipid metabolism) in Nocardioides jejuensis.
